Reactions with no subsystem in Streptomyces massiliensis AP10
Subsystem of AGORA2 Streptomyces massiliensis AP10, a genome-scale metabolic model of Streptomyces massiliensis AP10, version 2.01. It holds 23 reactions and 56 genes.

1. ATP synthase (four protons for one ATP), EC 3.6.3.14
   ADP [cytosol] + 4 H+ [extracellular space] + phosphate [cytosol] -> ATP [cytosol] + H2O [cytosol] + 3 H+ [cytosol]
   Genes: Streptomyces_massiliensis_AP10.RAST.CDS.3602 and unknown gene and Streptomyces_massiliensis_AP10.RAST.CDS.3597 and unknown genes and Streptomyces_massiliensis_AP10.RAST.CDS.3598 and Streptomyces_massiliensis_AP10.RAST.CDS.3596 and Streptomyces_massiliensis_AP10.RAST.CDS.3595 and Streptomyces_massiliensis_AP10.RAST.CDS.3594
   MetaNetX MNXR81785

2. cytochrome-c oxidase (2 protons), EC 1.9.3.1
   2 Ferrocytochrome C + 2 H+ + 0.5 O2 -> 2 Ferricytochrome c + H2O  (cytosol)
   Genes: Streptomyces_massiliensis_AP10.RAST.CDS.6834 or (Streptomyces_massiliensis_AP10.RAST.CDS.6366 or Streptomyces_massiliensis_AP10.RAST.CDS.6833) or Streptomyces_massiliensis_AP10.RAST.CDS.6829
   MetaNetX MNXR68605

3. cytochrome-c oxidase (H+/e- = 2), EC 1.9.3.1
   2 Ferrocytochrome C [cytosol] + 6 H+ [cytosol] + 0.5 O2 [cytosol] -> 2 Ferricytochrome c [cytosol] + H2O [cytosol] + 4 H+ [extracellular space]
   Genes: (Streptomyces_massiliensis_AP10.RAST.CDS.6366 or Streptomyces_massiliensis_AP10.RAST.CDS.6833) and unknown gene and Streptomyces_massiliensis_AP10.RAST.CDS.6829 and Streptomyces_massiliensis_AP10.RAST.CDS.6834
   MetaNetX MNXR80471

4. cytochrome oxidase bd (ubiquinol-8: 2 protons), EC 1.10.3.14
   2 H+ [cytosol] + 0.5 O2 [cytosol] + Ubiquinol-8 [cytosol] -> H2O [cytosol] + 2 H+ [extracellular space] + Ubiquinone-8 [cytosol]
   Genes: (Streptomyces_massiliensis_AP10.RAST.CDS.370 and Streptomyces_massiliensis_AP10.RAST.CDS.369) or (Streptomyces_massiliensis_AP10.RAST.CDS.6222 and unknown genes and Streptomyces_massiliensis_AP10.RAST.CDS.3375 and unknown gene) or (Streptomyces_massiliensis_AP10.RAST.CDS.6827 and unknown genes and Streptomyces_massiliensis_AP10.RAST.CDS.6826 and unknown genes and (Streptomyces_massiliensis_AP10.RAST.CDS.372 or Streptomyces_massiliensis_AP10.RAST.CDS.371) and (Streptomyces_massiliensis_AP10.RAST.CDS.4222 or Streptomyces_massiliensis_AP10.RAST.CDS.372 or Streptomyces_massiliensis_AP10.RAST.CDS.371) and unknown genes
   MetaNetX MNXR55178

5. formate dehydrogenase (quinone-8: 2 protons), EC 1.1.5.6
   Formate [cytosol] + 3 H+ [cytosol] + Ubiquinone-8 [cytosol] -> CO2 [cytosol] + 2 H+ [extracellular space] + Ubiquinol-8 [cytosol]
   Genes: Streptomyces_massiliensis_AP10.RAST.CDS.3110 and unknown genes and Streptomyces_massiliensis_AP10.RAST.CDS.3109 and unknown gene
   MetaNetX MNXR68954

6. FMNH2-dependent monooxygenase, EC 1.14.14.5
   Reduced FMN + Isethionic acid + O2 -> FMN + glycolaldehyde + H2O + H+ + Sulfite  (cytosol)
   Genes: Streptomyces_massiliensis_AP10.RAST.CDS.3566 or Streptomyces_massiliensis_AP10.RAST.CDS.3521
   MetaNetX MNXR82815

7. FMNH2-dependent monooxygenase (methanesulfonate), EC 1.14.14.34, 1.14.14.5, 1.14.14.
   Reduced FMN + methanesulfonate + O2 -> formaldehyde + FMN + H2O + H+ + Sulfite  (cytosol)
   Genes: Streptomyces_massiliensis_AP10.RAST.CDS.3566 or Streptomyces_massiliensis_AP10.RAST.CDS.3521
   MetaNetX MNXR82816

8. FMNH2-dependent monooxygenase (ethanesulfonate)
   ethanesulfonate + Reduced FMN + O2 -> Acetaldehyde + FMN + H2O + H+ + Sulfite  (cytosol)
   Genes: Streptomyces_massiliensis_AP10.RAST.CDS.3566 or Streptomyces_massiliensis_AP10.RAST.CDS.3521
   MetaNetX MNXR82817

9. FMNH2-dependent monooxygenase (butanesulfonate), EC 1.14.14.5
   butanesulfonate + Reduced FMN + O2 -> Butanal + FMN + H2O + H+ + Sulfite  (cytosol)
   Genes: Streptomyces_massiliensis_AP10.RAST.CDS.3521 or Streptomyces_massiliensis_AP10.RAST.CDS.3566
   MetaNetX MNXR82818

10. FMN-dependent monooxygenase (hexanesulfonate)
   Reduced FMN + hexanesulfonate + O2 -> FMN + H2O + H+ + hexanal + Sulfite  (cytosol)
   Genes: Streptomyces_massiliensis_AP10.RAST.CDS.3521 or Streptomyces_massiliensis_AP10.RAST.CDS.3566
   MetaNetX MNXR94327

11. FMNH2-dependent monooxygenase (sulfoacetate)
   Reduced FMN + O2 + sulfoacetate -> FMN + glyoxylate + H2O + H+ + Sulfite  (cytosol)
   Genes: Streptomyces_massiliensis_AP10.RAST.CDS.3566 or Streptomyces_massiliensis_AP10.RAST.CDS.3521
   MetaNetX MNXR82820

12. ferredoxin oxidoreductase, EC 1.18.1.2
   Reduced ferredoxin + NADP+ <-> Oxidized ferredoxin + H+ + NADPH  (cytosol)
   Genes: Streptomyces_massiliensis_AP10.RAST.CDS.4024
   MetaNetX MNXR2293

13. hydrogenase (ubiquinone-8: 2 protons), EC 1.12.99.6
   Hydrogen [cytosol] + 2 H+ [cytosol] + Ubiquinone-8 [cytosol] -> 2 H+ [extracellular space] + Ubiquinol-8 [cytosol]
   Genes: unknown genes and Streptomyces_massiliensis_AP10.RAST.CDS.369
   MetaNetX MNXR69266

14. NADH dehydrogenase (ubiquinone-8 ), EC 1.6.5.3
   H+ + NADH + Ubiquinone-8 -> NAD+ + Ubiquinol-8  (cytosol)
   Genes: Streptomyces_massiliensis_AP10.RAST.CDS.3949 or Streptomyces_massiliensis_AP10.RAST.CDS.7320 or Streptomyces_massiliensis_AP10.RAST.CDS.6175 or Streptomyces_massiliensis_AP10.RAST.CDS.7212
   MetaNetX MNXR83430

15. NADH dehydrogenase (ubiquinone-8 & 3.5 protons), EC 1.6.5.3
   4.5 H+ [cytosol] + NADH [cytosol] + Ubiquinone-8 [cytosol] -> 3.5 H+ [extracellular space] + NAD+ [cytosol] + Ubiquinol-8 [cytosol]
   Genes: Streptomyces_massiliensis_AP10.RAST.CDS.704 and Streptomyces_massiliensis_AP10.RAST.CDS.711 and (Streptomyces_massiliensis_AP10.RAST.CDS.709 or Streptomyces_massiliensis_AP10.RAST.CDS.736) and (Streptomyces_massiliensis_AP10.RAST.CDS.705 or Streptomyces_massiliensis_AP10.RAST.CDS.731) and Streptomyces_massiliensis_AP10.RAST.CDS.700 and (Streptomyces_massiliensis_AP10.RAST.CDS.699 or Streptomyces_massiliensis_AP10.RAST.CDS.729) and (Streptomyces_massiliensis_AP10.RAST.CDS.737 or Streptomyces_massiliensis_AP10.RAST.CDS.710) and Streptomyces_massiliensis_AP10.RAST.CDS.702 and (Streptomyces_massiliensis_AP10.RAST.CDS.732 or Streptomyces_massiliensis_AP10.RAST.CDS.706) and (Streptomyces_massiliensis_AP10.RAST.CDS.728 or Streptomyces_massiliensis_AP10.RAST.CDS.698) and (Streptomyces_massiliensis_AP10.RAST.CDS.733 or Streptomyces_massiliensis_AP10.RAST.CDS.707) and Streptomyces_massiliensis_AP10.RAST.CDS.703 and (Streptomyces_massiliensis_AP10.RAST.CDS.734 or Streptomyces_massiliensis_AP10.RAST.CDS.708) and (Streptomyces_massiliensis_AP10.RAST.CDS.3032 or Streptomyces_massiliensis_AP10.RAST.CDS.701)
   MetaNetX MNXR83431

16. NADH dehydrogenase (demethylmenaquinone-8 & 0 protons), EC 1.6.5.3
   2-Demethylmenaquinone 8 + H+ + NADH -> 2-Demethylmenaquinol 8 + NAD+  (cytosol)
   Genes: Streptomyces_massiliensis_AP10.RAST.CDS.3949 or Streptomyces_massiliensis_AP10.RAST.CDS.7320 or Streptomyces_massiliensis_AP10.RAST.CDS.7212 or Streptomyces_massiliensis_AP10.RAST.CDS.6175
   MetaNetX MNXR26765

17. Nitrate reductase (Ubiquinol-8), EC 1.7.99.4
   2 H+ [cytosol] + Nitrate [cytosol] + Ubiquinol-8 [cytosol] -> H2O [cytosol] + 2 H+ [extracellular space] + Nitrite [cytosol] + Ubiquinone-8 [cytosol]
   Genes: Streptomyces_massiliensis_AP10.RAST.CDS.4577 or Streptomyces_massiliensis_AP10.RAST.CDS.2857 or Streptomyces_massiliensis_AP10.RAST.CDS.4775
   MetaNetX MNXR55771

18. nitrite Reductase (NADH), EC 1.7.1.15
   5 H+ + 3 NADH + Nitrite -> 2 H2O + 3 NAD+ + Ammonium  (cytosol)
   Genes: Streptomyces_massiliensis_AP10.RAST.CDS.4769 and (Streptomyces_massiliensis_AP10.RAST.CDS.2857 or Streptomyces_massiliensis_AP10.RAST.CDS.4775 or Streptomyces_massiliensis_AP10.RAST.CDS.4577) and Streptomyces_massiliensis_AP10.RAST.CDS.4768
   MetaNetX MNXR83471

19. Nitrite reductase (NADP), EC 1.7.1.4
   5 H+ + 3 NADPH + Nitrite -> 2 H2O + 3 NADP+ + Ammonium  (cytosol)
   Genes: Streptomyces_massiliensis_AP10.RAST.CDS.4769 or Streptomyces_massiliensis_AP10.RAST.CDS.4768
   MetaNetX MNXR83472

20. cytochrome oxidase bd (menaquinol-8: 2 protons), EC 1.10.3.12
   2 H+ [cytosol] + Menaquinol 8 [cytosol] + 0.5 O2 [cytosol] -> H2O [cytosol] + 2 H+ [extracellular space] + Menaquinone 8 [cytosol]
   Genes: Streptomyces_massiliensis_AP10.RAST.CDS.6826 or Streptomyces_massiliensis_AP10.RAST.CDS.369 or Streptomyces_massiliensis_AP10.RAST.CDS.6827 or Streptomyces_massiliensis_AP10.RAST.CDS.370 or Streptomyces_massiliensis_AP10.RAST.CDS.3375 or Streptomyces_massiliensis_AP10.RAST.CDS.6222
   MetaNetX MNXR68616

21. NADH dehydrogenase (menaquinone-8 & 0 protons), EC 1.6.5.3
   H+ + Menaquinone 8 + NADH -> Menaquinol 8 + NAD+  (cytosol)
   Genes: Streptomyces_massiliensis_AP10.RAST.CDS.7212 or Streptomyces_massiliensis_AP10.RAST.CDS.6175 or Streptomyces_massiliensis_AP10.RAST.CDS.7320 or Streptomyces_massiliensis_AP10.RAST.CDS.3949
   MetaNetX MNXR83428

22. Nitrate reductase (Menaquinol-8), EC 1.7.99.4
   2 H+ [cytosol] + Menaquinol 8 [cytosol] + Nitrate [cytosol] -> H2O [cytosol] + 2 H+ [extracellular space] + Menaquinone 8 [cytosol] + Nitrite [cytosol]
   Genes: Streptomyces_massiliensis_AP10.RAST.CDS.4769 or (Streptomyces_massiliensis_AP10.RAST.CDS.4775 or Streptomyces_massiliensis_AP10.RAST.CDS.2857 or Streptomyces_massiliensis_AP10.RAST.CDS.4577)
   MetaNetX MNXR69545

23. bio1
   0.0079397 10-Formyltetrahydrofolate + 0.0079397 2-Demethylmenaquinone 8 + 0.0079397 5-Methyltetrahydrofolate + 0.0079397 acyl carrier protein + 0.0018061 Peptidoglycan polymer (n subunits) + 0.0079397 Adenosylcobalamin + 0.0018061 Anteisoheptadecanoyllipoteichoic acid (n=24), linked, unsubstituted + 0.0018061 Anteisoheptadecanoyllipoteichoic acid (n=24), linked, N-acetyl-D-glucosamine + 0.0018061 Anteisoheptadecanoyllipoteichoic acid (n=24), linked, D-alanine substituted + 0.0018061 Anteisoheptadecanoyllipoteichoic acid (n=24), linked, glucose substituted + 0.26756 L-alanine + 0.0079397 S-Adenosyl-L-methionine + 0.1934 L-arginine + 0.14833 L-asparagine + 0.14833 L-aspartate + 41.2914 ATP + 0.0079397 calcium(2+) + 0.0079397 Chloride + 0.0085871 cardiolipin (tetraoctadecanoyl, n-C18:0) + 0.0085871 cardiolipin (14-methyl-hexadecanoyl, anteiso-C17) + 0.0085871 cardiolipin (15-methyl-hexadecanoyl, iso-C17) + 0.0079397 CoA + 0.0079397 Co2+ + 0.026124 CTP + 0.0079397 Cu2+ + 0.056954 L-cysteine + 0.0097679 dATP + 0.017102 dCTP + 0.017102 dGTP + DNA replication + 0.0097679 dTTP + 0.0079397 FAD + 0.0079397 Fe2+ + 0.0079397 Fe3+ + 0.261 L-glutamine + 0.261 L-glutamate + 0.40933 Glycine + 0.0018061 glycerol teichoic acid (n=45), linked, unsubstituted + 0.0018061 glycerol teichoic acid (n=45), linked, D-ala substituted + 0.0018061 glycerol teichoic acid (n=45), linked, glucose substituted + 0.0079397 Reduced glutathione + 0.042403 GTP + 41.257 H+ + 0.081948 L-histidine + 0.0018061 Isoheptadecanoyllipoteichoic acid (n=24), linked, unsubstituted + 0.0018061 Isoheptadecanoyllipoteichoic acid (n=24), linked, N-acetyl-D-glucosamine + 0.0018061 Isoheptadecanoyllipoteichoic acid (n=24), linked, D-alanine substituted + 0.0018061 Isoheptadecanoyllipoteichoic acid (n=24), linked, glucose substituted + 0.27043 L-isoleucine + 0.0079397 potassium + 0.34746 L-leucine + 0.3237 L-lysine + 0.1135 L-methionine + 0.0079397 magnesium + 0.0079397 Mn2+ + 0.0079397 Menaquinone 8 + 0.0079397 NAD+ + 0.0079397 NADP+ + 0.0085871 phosphatidylethanolamine (dioctadecanoyl, n-C18:0) + 0.0085871 Phosphatidylethanolamine (14-methyl-hexadecanoyl, anteiso-C17) + 0.0085871 Phosphatidylethanolamine (15-methyl-hexadecanoyl, iso-C17) + 0.0085871 Phosphatidylglycerol (dioctadecanoyl, n-C18:0) + 0.0085871 Phosphatidylglycerol (14-methyl-hexadecanoyl, anteiso-C17) + 0.0085871 Phosphatidylglycerol (15-methyl-hexadecanoyl, iso-C17) + 0.17619 L-phenylalanine + 0.0079397 Protoheme + 0.16103 L-proline + Protein biosynthesis + 0.0079397 Putrescine + 0.0079397 Pyridoxal 5-phosphate + 0.0079397 Ubiquinone-8 + 0.0079397 Riboflavin + RNA transcription + 0.21675 L-serine + 0.0079397 Siroheme + 0.0079397 sulfate + 0.0079397 Spermidine + 0.0018061 Stearoyllipoteichoic acid (n=24), linked, unsubstituted + 0.0018061 Stearoyllipoteichoic acid (n=24), linked, N-acetyl-D-glucosamine + 0.0018061 Stearoyllipoteichoic acid (n=24), linked, D-alanine substituted + 0.0018061 Stearoyllipoteichoic acid (n=24), linked, glucose substituted + 0.0018061 minor teichoic acid (acetylgalactosamine glucose phosphate, n=30) + 0.001806 teichuronic acid (GlcA + GalNac, 45 repeating unit) + 0.0079397 5,6,7,8-Tetrahydrofolate + 0.0079397 Thiamine diphosphate + 0.18684 L-threonine + 0.054496 L-tryptophan + 0.11104 L-tyrosine + 0.0018061 Undecaprenyl diphosphate + 0.001806 UDP-D-glucuronate + 0.028225 UTP + 0.30772 L-valine + 0.0079397 Zinc -> 0.0072242 Peptidoglycan polymer (n-1 subunits) + 41.257 ADP + 0.0079397 apoprotein + Produced biomass + 0.0079397 Cobinamide + 0.0079397 5,6-Dimethylbenzimidazole + 45.354 H2O + 41.2491 phosphate + 0.18488 Diphosphate  (cytosol)